L-threonine biosynthesis in Microbacterium aurantiacum

Class: Amino-acid biosynthesis. Proteins placed by automatic annotation (unreviewed entries).

Sub-pathway: L-threonine from L-aspartate
Step 1 of 5: aspartate kinase (EC 2.7.2.4). Genes: XI38_08290 (A0A0M9VL52)
  L-aspartate + ATP = 4-phospho-L-aspartate + ADP [RHEA:23776]
Step 2 of 5: aspartate-semialdehyde dehydrogenase (EC 1.2.1.11). Genes: asd (XI38_08295, A0A0M8MNS8)
  L-aspartate 4-semialdehyde + phosphate + NADP(+) = 4-phospho-L-aspartate + NADPH + H(+) [RHEA:24284]
Step 3 of 5: homoserine dehydrogenase (EC 1.1.1.3). Genes: XI38_07170 (A0A0M8MIX8)
  L-homoserine + NAD(+) = L-aspartate 4-semialdehyde + NADH + H(+) [RHEA:15757]
  L-homoserine + NADP(+) = L-aspartate 4-semialdehyde + NADPH + H(+) [RHEA:15761]
Step 4 of 5: homoserine kinase (EC 2.7.1.39). Genes: thrB (XI38_07160, A0A0N0RRI3)
  L-homoserine + ATP = O-phospho-L-homoserine + ADP + H(+) [RHEA:13985]
Step 5 of 5: threonine synthase (EC 4.2.3.1). Genes: XI38_07165 (A0A0M8MEV3)
  O-phospho-L-homoserine + H2O = L-threonine + phosphate [RHEA:10840]
